A KEGG organism pathway
Organism: Acinetobacter chenhuanii (Prokaryotes > Bacteria > other Gammaproteobacteria > Acinetobacter)
The steps and any description are KEGG's general ones. This genome's genes are matched to them by orthology.
Only part of this genome's gene assignments is listed here.

Reaction sequence 1
1. L-Proline => (S)-1-Pyrroline-5-carboxylate. L-Proline + Quinone <=> (S)-1-Pyrroline-5-carboxylate + Hydroquinone (R01253, EC 1.5.5.2). Catalysed by RHH-type transcriptional regulator, proline utilization regulon repressor / proline dehydrogenase / delta 1-pyrroline-5-carboxylate dehydrogenase: putA (ABLB96_12790).
2. (S)-1-Pyrroline-5-carboxylate <=> L-Glutamate 5-semialdehyde. L-Glutamate 5-semialdehyde <=> (S)-1-Pyrroline-5-carboxylate + H2O (R03314). Non-enzymatic.
3. L-Glutamate 5-semialdehyde => L-Glutamate. L-Glutamate 5-semialdehyde + NADP+ + H2O <=> L-Glutamate + NADPH + H+ (R13148, EC 1.2.1.88). Catalysed by RHH-type transcriptional regulator, proline utilization regulon repressor / proline dehydrogenase / delta 1-pyrroline-5-carboxylate dehydrogenase: putA.

Reaction sequence 2 (genes listed for only part of it)
1. L-Arginine => N2-Succinyl-L-arginine. Succinyl-CoA + L-Arginine <=> CoA + N2-Succinyl-L-arginine (R00832, EC 2.3.1.109). Catalysed by arginine N-succinyltransferase: astA (ABLB96_00805), astA (ABLB96_08145).
2. N2-Succinyl-L-arginine => N2-Succinyl-L-ornithine. N2-Succinyl-L-arginine + 2 H2O <=> N2-Succinyl-L-ornithine + CO2 + 2 Ammonia (R04189, EC 3.5.3.23). Catalysed by succinylarginine dihydrolase: astB (ABLB96_00795).
3. N2-Succinyl-L-ornithine => N-Succinyl-L-glutamate 5-semialdehyde. Reaction R04217.
4. N-Succinyl-L-glutamate 5-semialdehyde => N-Succinyl-L-glutamate. N-Succinyl-L-glutamate 5-semialdehyde + NAD+ + H2O <=> N-Succinyl-L-glutamate + NADH + H+ (R05049, EC 1.2.1.71). Catalysed by succinylglutamic semialdehyde dehydrogenase: astD (ABLB96_00800).
5. N-Succinyl-L-glutamate => L-Glutamate. N-Succinyl-L-glutamate + H2O <=> L-Glutamate + Succinate (R00411, EC 3.5.1.96). Catalysed by succinylglutamate desuccinylase: astE (ABLB96_00790).

Further reactions
L-Glutamate => L-Glutamyl 5-phosphate. ATP + L-Glutamate <=> ADP + L-Glutamyl 5-phosphate (R00239, EC 2.7.2.11). Catalysed by glutamate 5-kinase: proB (ABLB96_15955).
L-Glutamate 5-semialdehyde => L-Glutamate. L-Glutamate 5-semialdehyde + NAD+ + H2O <=> L-Glutamate + NADH + H+ (R00245, EC 1.2.1.88). Catalysed by RHH-type transcriptional regulator, proline utilization regulon repressor / proline dehydrogenase / delta 1-pyrroline-5-carboxylate dehydrogenase: putA.
(S)-1-Pyrroline-5-carboxylate => L-Glutamate. (S)-1-Pyrroline-5-carboxylate + NAD+ + 2 H2O <=> L-Glutamate + NADH + H+ (R00707, EC 1.2.1.88). Catalysed by RHH-type transcriptional regulator, proline utilization regulon repressor / proline dehydrogenase / delta 1-pyrroline-5-carboxylate dehydrogenase: putA.
L-4-Hydroxyglutamate semialdehyde => L-erythro-4-Hydroxyglutamate. L-erythro-4-Hydroxyglutamate + NADH + H+ <=> L-4-Hydroxyglutamate semialdehyde + NAD+ + H2O (R05051, EC 1.2.1.88). Catalysed by RHH-type transcriptional regulator, proline utilization regulon repressor / proline dehydrogenase / delta 1-pyrroline-5-carboxylate dehydrogenase: putA.
L-1-Pyrroline-3-hydroxy-5-carboxylate => L-erythro-4-Hydroxyglutamate. L-1-Pyrroline-3-hydroxy-5-carboxylate + NAD+ + 2 H2O <=> L-erythro-4-Hydroxyglutamate + NADH + H+ (R04444, EC 1.2.1.88). Catalysed by RHH-type transcriptional regulator, proline utilization regulon repressor / proline dehydrogenase / delta 1-pyrroline-5-carboxylate dehydrogenase: putA.
L-1-Pyrroline-3-hydroxy-5-carboxylate => L-erythro-4-Hydroxyglutamate. L-1-Pyrroline-3-hydroxy-5-carboxylate + NADP+ + 2 H2O <=> L-erythro-4-Hydroxyglutamate + NADPH + H+ (R04445, EC 1.2.1.88). Catalysed by RHH-type transcriptional regulator, proline utilization regulon repressor / proline dehydrogenase / delta 1-pyrroline-5-carboxylate dehydrogenase: putA.

This pathway is Arginine and proline metabolism - Acinetobacter chenhuanii.
KEGG pathway achu00330
Class: Metabolism > Amino acid metabolism

Modules complete in this genome
Proline degradation, proline => glutamate (M00970)
